Protein modification > phosphorylation > TKL protein kinase superfamily > protein kinase (PERK-related)
Magnolia biondii, MapMan bin assignment (PLAZA 5.0)

Identifier: 18.4.1.32
Parent bin: Protein modification > phosphorylation > TKL protein kinase superfamily

Genes assigned to this bin (4):
- MBI01_g02259_MAGBIO
- MBI01_g28352_MAGBIO
- MBI04_g37456_MAGBIO
- MBI16_g39762_MAGBIO
